# Glutathione metabolism - Cycloclasticus sp. P1
KEGG pathway cyq00480
Organism: Cycloclasticus sp. P1 (Prokaryotes > Bacteria > other Gammaproteobacteria > Cycloclasticus)
Derived from the reference map by orthology, which does not show that the pathway is active here.
Class: Metabolism > Metabolism of other amino acids

Glutathione biosynthesis, glutamate => glutathione (module M00118, complete in this genome)
1. L-Glutamate => gamma-L-Glutamyl-L-cysteine. ATP + L-Glutamate + L-Cysteine <=> ADP + Orthophosphate + gamma-L-Glutamyl-L-cysteine (R00894, EC 6.3.2.2). Catalysed by glutamate---cysteine ligase: Q91_1685.
2. gamma-L-Glutamyl-L-cysteine => Glutathione. ATP + gamma-L-Glutamyl-L-cysteine + Glycine <=> ADP + Orthophosphate + Glutathione (R00497, EC 6.3.2.3). Catalysed by glutathione synthase: Q91_2154.

Further reactions
- NADPH + Glutathione disulfide => NADP+ + Glutathione. 2 Glutathione + NADP+ <=> Glutathione disulfide + NADPH + H+ (R00115, EC 1.8.1.7). Catalysed by glutathione reductase (NADPH): Q91_1387.
- Glutathione => Glutathione disulfide. Hydrogen peroxide + 2 Glutathione <=> Glutathione disulfide + 2 H2O (R00274, EC 1.11.1.9). Catalysed by glutathione peroxidase: Q91_1597.
- Glutathione => Cys-Gly + L-Glutamate. Glutathione + H2O <=> Cys-Gly + L-Glutamate (R00494, EC 3.4.19.13). Catalysed by gamma-glutamyltranspeptidase / glutathione hydrolase: Q91_1802.
- Cys-Gly => Glycine + L-Cysteine. Cys-Gly + H2O <=> L-Cysteine + Glycine (R00899, EC 3.4.11.1, 3.4.11.2). Catalysed by leucyl aminopeptidase: pepA (Q91_0398); aminopeptidase N: pepN (Q91_1923).
- Glutathione + L-Amino acid => (5-L-Glutamyl)-L-amino acid + Cys-Gly. Glutathione + L-Amino acid <=> Cys-Gly + (5-L-Glutamyl)-L-amino acid (R01262, EC 2.3.2.2). Catalysed by gamma-glutamyltranspeptidase / glutathione hydrolase: Q91_1802.
- RX + Glutathione => R-S-Glutathione. RX + Glutathione <=> Halide + R-S-Glutathione (R03522, EC 2.5.1.18). Catalysed by glutathione S-transferase: bphK (Q91_1783), Q91_2246, Q91_2041, Q91_2175, Q91_1480, Q91_0923, Q91_0147.
- R-S-Glutathione => R-S-Cysteinylglycine + L-Glutamate. R-S-Glutathione + H2O <=> R-S-Cysteinylglycine + L-Glutamate (R03916, EC 2.3.2.2). Catalysed by gamma-glutamyltranspeptidase / glutathione hydrolase: Q91_1802.
- R-S-Cysteinylglycine => S-Substituted L-cysteine + Glycine. R-S-Cysteinylglycine + H2O <=> S-Substituted L-cysteine + Glycine (R04951, EC 3.4.11.1, 3.4.11.2). Catalysed by leucyl aminopeptidase: pepA; aminopeptidase N: pepN.
- NADP+ => NADPH. Isocitrate + NADP+ <=> 2-Oxoglutarate + CO2 + NADPH + H+ (R00267, EC 1.1.1.42). Catalysed by isocitrate dehydrogenase: Q91_1570.

Modules complete in this genome
- Glutathione biosynthesis, glutamate => glutathione (M00118)
